Organism: Cucumis sativus
Source: MapMan bin assignment (MapMan store resource 536)

Genes assigned to this bin (1):
- csav3_7g033650

MapMan bin: RNA processing > pre-RNA splicing > U2-type-intron-specific major spliceosome > U1 small nuclear ribonucleoprotein particle (snRNP) > accessory protein activities > pre-mRNA-processing protein (PRP40C)
Identifier: 16.1.1.1.5.5
Parent bin: RNA processing > pre-RNA splicing > U2-type-intron-specific major spliceosome > U1 small nuclear ribonucleoprotein particle (snRNP) > accessory protein activities
